# Phytohormone action > signalling peptides > NCRP (non-cysteine-rich-peptide) category > IMA/FEP-peptide activity

Organism: Allium sativum
Source: MapMan bin assignment (PLAZA 5.0)

Phytohormone action > signalling peptides > NCRP (non-cysteine-rich-peptide) category > IMA/FEP-peptide activity > IMA/FEP precursor polypeptide (2):
Asa0G00197, Asa4G05105

Identifier: 11.10.1.11
Parent bin: Phytohormone action > signalling peptides > NCRP (non-cysteine-rich-peptide) category
Child terms with annotated genes: Phytohormone action > signalling peptides > NCRP (non-cysteine-rich-peptide) category > IMA/FEP-peptide activity > IMA/FEP precursor polypeptide (2)
